ecModel_batch_curated (Yeast-Species-GEMs, ec_Kluyveromyces_lactis_GEM): Reactions with no subsystem (part 10 of 18)
Organism: Kluyveromyces lactis
3409 reactions and 647 genes.

1877. M(IP)2C transport (r_1926)
   inositol phosphomannosylinositol phosphoceramide B (C26) [Golgi] → inositol phosphomannosylinositol phosphoceramide B (C26) [endoplasmic reticulum]

1878. M(IP)2C transport (reversible) (r_1926_REV)
   inositol phosphomannosylinositol phosphoceramide B (C26) [endoplasmic reticulum] → inositol phosphomannosylinositol phosphoceramide B (C26) [Golgi]

1879. inositolphosphotransferase (PI (1-18:0, 2-16:1) MIPC-C (C24)) (r_3398), EC 2.-.-.-
   mannosylinositol phosphorylceramide C (C24) [Golgi] + 1-phosphatidyl-1D-myo-inositol (1-18:0, 2-16:1) [Golgi membrane] → inositol phosphomannosylinositol phosphoceramide C (C24) [Golgi] + diglyceride (1-18:0, 2-16:1) [Golgi membrane]
   Genes: IPT1 [Q6CNT0_KLULA]

1880. inositol phosphomannosylinositol phosphoceramide C (C24) [Golgi] SLIME rxn (r_1485)
   inositol phosphomannosylinositol phosphoceramide C (C24) [Golgi] → 1.33053 inositol phosphomannosylinositol phosphoceramide backbone [Golgi] + 0.284483 C18:0 chain [cytoplasm] + 0.368644 C24:0 chain [cytoplasm]

1881. M(IP)2C transport (r_1923)
   inositol phosphomannosylinositol phosphoceramide C (C24) [Golgi] → inositol phosphomannosylinositol phosphoceramide C (C24) [endoplasmic reticulum]

1882. M(IP)2C transport (reversible) (r_1923_REV)
   inositol phosphomannosylinositol phosphoceramide C (C24) [endoplasmic reticulum] → inositol phosphomannosylinositol phosphoceramide C (C24) [Golgi]

1883. inositolphosphotransferase (PI (1-18:0, 2-16:1) MIPC-C (C26)) (r_3406), EC 2.-.-.-
   mannosylinositol phosphorylceramide C (C26) [Golgi] + 1-phosphatidyl-1D-myo-inositol (1-18:0, 2-16:1) [Golgi membrane] → inositol phosphomannosylinositol phosphoceramide C (C26) [Golgi] + diglyceride (1-18:0, 2-16:1) [Golgi membrane]
   Genes: IPT1 [Q6CNT0_KLULA]

1884. inositol phosphomannosylinositol phosphoceramide C (C26) [Golgi] SLIME rxn (r_1486)
   inositol phosphomannosylinositol phosphoceramide C (C26) [Golgi] → 1.35858 inositol phosphomannosylinositol phosphoceramide backbone [Golgi] + 0.284483 C18:0 chain [cytoplasm] + 0.396698 C26:0 chain [cytoplasm]

1885. M(IP)2C transport (r_1928)
   inositol phosphomannosylinositol phosphoceramide C (C26) [Golgi] → inositol phosphomannosylinositol phosphoceramide C (C26) [endoplasmic reticulum]

1886. M(IP)2C transport (reversible) (r_1928_REV)
   inositol phosphomannosylinositol phosphoceramide C (C26) [endoplasmic reticulum] → inositol phosphomannosylinositol phosphoceramide C (C26) [Golgi]

1887. inositolphosphotransferase (PI (1-18:0, 2-16:1) MIPC-D (C24)) (r_3414), EC 2.-.-.-
   mannosylinositol phosphorylceramide D (C24) [Golgi] + 1-phosphatidyl-1D-myo-inositol (1-18:0, 2-16:1) [Golgi membrane] → inositol phosphomannosylinositol phosphoceramide D (C24) [Golgi] + diglyceride (1-18:0, 2-16:1) [Golgi membrane]
   Genes: IPT1 [Q6CNT0_KLULA]

1888. inositol phosphomannosylinositol phosphoceramide D (C24) [Golgi] SLIME rxn (r_1487)
   inositol phosphomannosylinositol phosphoceramide D (C24) [Golgi] → 1.34653 inositol phosphomannosylinositol phosphoceramide backbone [Golgi] + 0.284483 C18:0 chain [cytoplasm] + 0.368644 C24:0 chain [cytoplasm]

1889. M(IP)2C transport (r_1924)
   inositol phosphomannosylinositol phosphoceramide D (C24) [Golgi] → inositol phosphomannosylinositol phosphoceramide D (C24) [endoplasmic reticulum]

1890. M(IP)2C transport (reversible) (r_1924_REV)
   inositol phosphomannosylinositol phosphoceramide D (C24) [endoplasmic reticulum] → inositol phosphomannosylinositol phosphoceramide D (C24) [Golgi]

1891. inositolphosphotransferase (PI (1-18:0, 2-16:1) MIPC-D (C26)) (r_3422), EC 2.-.-.-
   mannosylinositol phosphorylceramide D (C26) [Golgi] + 1-phosphatidyl-1D-myo-inositol (1-18:0, 2-16:1) [Golgi membrane] → inositol phosphomannosylinositol phosphoceramide D (C26) [Golgi] + diglyceride (1-18:0, 2-16:1) [Golgi membrane]
   Genes: IPT1 [Q6CNT0_KLULA]

1892. inositol phosphomannosylinositol phosphoceramide D (C26) [Golgi] SLIME rxn (r_1488)
   inositol phosphomannosylinositol phosphoceramide D (C26) [Golgi] → 1.37458 inositol phosphomannosylinositol phosphoceramide backbone [Golgi] + 0.284483 C18:0 chain [cytoplasm] + 0.396698 C26:0 chain [cytoplasm]

1893. M(IP)2C transport (r_1929)
   inositol phosphomannosylinositol phosphoceramide D (C26) [Golgi] → inositol phosphomannosylinositol phosphoceramide D (C26) [endoplasmic reticulum]

1894. M(IP)2C transport (reversible) (r_1929_REV)
   inositol phosphomannosylinositol phosphoceramide D (C26) [endoplasmic reticulum] → inositol phosphomannosylinositol phosphoceramide D (C26) [Golgi]

1895. IPC synthase (PI (1-18:0, 2-16:1) ceramide-1 (C24)) (r_3430), EC 2.-.-.-
   ceramide-1 (C24) [Golgi] + 1-phosphatidyl-1D-myo-inositol (1-18:0, 2-16:1) [Golgi membrane] → inositol-P-ceramide A (C24) [Golgi] + diglyceride (1-18:0, 2-16:1) [Golgi membrane]
   Genes: KEI1 [Q6CMD5_KLULA] and AUR1 [Q6CVB2_KLULA]

1896. inositol-P-ceramide A (C24) [Golgi] SLIME rxn (r_1453)
   inositol-P-ceramide A (C24) [Golgi] → 0.894264 inositol-P-ceramide backbone [Golgi] + 0.284483 C18:0 chain [cytoplasm] + 0.368644 C24:0 chain [cytoplasm]

1897. IPC transport (r_1851)
   inositol-P-ceramide A (C24) [Golgi] → inositol-P-ceramide A (C24) [endoplasmic reticulum]

1898. IPC transport (reversible) (r_1851_REV)
   inositol-P-ceramide A (C24) [endoplasmic reticulum] → inositol-P-ceramide A (C24) [Golgi]

1899. IPC synthase (PI (1-18:0, 2-16:1) ceramide-1 (C26)) (r_3438), EC 2.-.-.-
   ceramide-1 (C26) [Golgi] + 1-phosphatidyl-1D-myo-inositol (1-18:0, 2-16:1) [Golgi membrane] → inositol-P-ceramide A (C26) [Golgi] + diglyceride (1-18:0, 2-16:1) [Golgi membrane]
   Genes: KEI1 [Q6CMD5_KLULA] and AUR1 [Q6CVB2_KLULA]

1900. inositol-P-ceramide A (C26) [Golgi] SLIME rxn (r_1454)
   inositol-P-ceramide A (C26) [Golgi] → 0.922318 inositol-P-ceramide backbone [Golgi] + 0.284483 C18:0 chain [cytoplasm] + 0.396698 C26:0 chain [cytoplasm]

1901. IPC transport (r_1856)
   inositol-P-ceramide A (C26) [Golgi] → inositol-P-ceramide A (C26) [endoplasmic reticulum]

1902. IPC transport (reversible) (r_1856_REV)
   inositol-P-ceramide A (C26) [endoplasmic reticulum] → inositol-P-ceramide A (C26) [Golgi]

1903. IPC synthase (PI (1-18:0, 2-16:1) ceramide-2 (C24)) (r_3462), EC 2.-.-.-
   ceramide-2 (C24) [Golgi] + 1-phosphatidyl-1D-myo-inositol (1-18:0, 2-16:1) [Golgi membrane] → inositol-P-ceramide B (C24) [Golgi] + diglyceride (1-18:0, 2-16:1) [Golgi membrane]
   Genes: KEI1 [Q6CMD5_KLULA] and AUR1 [Q6CVB2_KLULA]

1904. inositol-P-ceramide B (C24) [Golgi] SLIME rxn (r_1455)
   inositol-P-ceramide B (C24) [Golgi] → 0.910264 inositol-P-ceramide backbone [Golgi] + 0.284483 C18:0 chain [cytoplasm] + 0.368644 C24:0 chain [cytoplasm]

1905. IPC transport (r_1852)
   inositol-P-ceramide B (C24) [Golgi] → inositol-P-ceramide B (C24) [endoplasmic reticulum]

1906. IPC transport (reversible) (r_1852_REV)
   inositol-P-ceramide B (C24) [endoplasmic reticulum] → inositol-P-ceramide B (C24) [Golgi]

1907. IPC synthase (PI (1-18:0, 2-16:1) ceramide-2 (C26)) (r_3470), EC 2.-.-.-
   ceramide-2 (C26) [Golgi] + 1-phosphatidyl-1D-myo-inositol (1-18:0, 2-16:1) [Golgi membrane] → inositol-P-ceramide B (C26) [Golgi] + diglyceride (1-18:0, 2-16:1) [Golgi membrane]
   Genes: KEI1 [Q6CMD5_KLULA] and AUR1 [Q6CVB2_KLULA]

1908. inositol-P-ceramide B (C26) [Golgi] SLIME rxn (r_1456)
   inositol-P-ceramide B (C26) [Golgi] → 0.938317 inositol-P-ceramide backbone [Golgi] + 0.284483 C18:0 chain [cytoplasm] + 0.396698 C26:0 chain [cytoplasm]

1909. IPC transport (r_1857)
   inositol-P-ceramide B (C26) [Golgi] → inositol-P-ceramide B (C26) [endoplasmic reticulum]

1910. IPC transport (reversible) (r_1857_REV)
   inositol-P-ceramide B (C26) [endoplasmic reticulum] → inositol-P-ceramide B (C26) [Golgi]

1911. 1-phosphatidyl-1D-myo-inositol (1-18:0, 2-16:1) transport, ER membrane-Golgi membrane (reversible) (r_3807_REV)
   1-phosphatidyl-1D-myo-inositol (1-18:0, 2-16:1) [Golgi membrane] → 1-phosphatidyl-1D-myo-inositol (1-18:0, 2-16:1) [endoplasmic reticulum membrane]

1912. 1-phosphatidyl-1D-myo-inositol (1-18:0, 2-16:1) transport, ER membrane-vacuolar membrane (r_3839)
   1-phosphatidyl-1D-myo-inositol (1-18:0, 2-16:1) [endoplasmic reticulum membrane] → 1-phosphatidyl-1D-myo-inositol (1-18:0, 2-16:1) [vacuolar membrane]

1913. 1-phosphatidyl-1D-myo-inositol (1-18:0, 2-16:1) transport, ER membrane-vacuolar membrane (reversible) (r_3839_REV)
   1-phosphatidyl-1D-myo-inositol (1-18:0, 2-16:1) [vacuolar membrane] → 1-phosphatidyl-1D-myo-inositol (1-18:0, 2-16:1) [endoplasmic reticulum membrane]

1914. 1-phosphatidyl-1D-myo-inositol (1-18:0, 2-16:1) transport, ER membrane-cell envelope (r_3871)
   1-phosphatidyl-1D-myo-inositol (1-18:0, 2-16:1) [endoplasmic reticulum membrane] → 1-phosphatidyl-1D-myo-inositol (1-18:0, 2-16:1) [cell envelope]

1915. 1-phosphatidyl-1D-myo-inositol (1-18:0, 2-16:1) transport, ER membrane-cell envelope (reversible) (r_3871_REV)
   1-phosphatidyl-1D-myo-inositol (1-18:0, 2-16:1) [cell envelope] → 1-phosphatidyl-1D-myo-inositol (1-18:0, 2-16:1) [endoplasmic reticulum membrane]

1916. 1-phosphatidyl-1D-myo-inositol (1-18:0, 2-16:1) transport, ER membrane-nucleus (r_3931)
   1-phosphatidyl-1D-myo-inositol (1-18:0, 2-16:1) [endoplasmic reticulum membrane] → 1-phosphatidyl-1D-myo-inositol (1-18:0, 2-16:1) [nucleus]

1917. 1-phosphatidyl-1D-myo-inositol (1-18:0, 2-16:1) transport, ER membrane-nucleus (reversible) (r_3931_REV)
   1-phosphatidyl-1D-myo-inositol (1-18:0, 2-16:1) [nucleus] → 1-phosphatidyl-1D-myo-inositol (1-18:0, 2-16:1) [endoplasmic reticulum membrane]

1918. lysoPI acyltransferase (1-18:0, 2-16:1), ER membrane (reversible) (r_2462_REV), EC 2.3.-.-
   CoA + 1-phosphatidyl-1D-myo-inositol (1-18:0, 2-16:1) → stearoyl-CoA + sn-2-acyl-1-lysophosphatidylinositol (16:1)  (endoplasmic reticulum membrane)
   Genes: CST26 [Q6CW53_KLULA]

1919. lysoPI acyltransferase (1-18:0, 2-18:1), ER membrane (r_2463), EC 2.3.-.-
   stearoyl-CoA + sn-2-acyl-1-lysophosphatidylinositol (18:1) → CoA + 1-phosphatidyl-1D-myo-inositol (1-18:0, 2-18:1)  (endoplasmic reticulum membrane)
   Genes: CST26 [Q6CW53_KLULA]

1920. 1-phosphatidyl-1D-myo-inositol (1-18:0, 2-18:1) transport, ER membrane-Golgi membrane (r_3811)
   1-phosphatidyl-1D-myo-inositol (1-18:0, 2-18:1) [endoplasmic reticulum membrane] → 1-phosphatidyl-1D-myo-inositol (1-18:0, 2-18:1) [Golgi membrane]

1921. inositolphosphotransferase (PI (1-18:0, 2-18:1) MIPC-A (C24)) (r_3354), EC 2.-.-.-
   mannosylinositol phosphorylceramide A (C24) [Golgi] + 1-phosphatidyl-1D-myo-inositol (1-18:0, 2-18:1) [Golgi membrane] → inositol phosphomannosylinositol phosphoceramide A (C24) [Golgi] + diglyceride (1-18:0, 2-18:1) [Golgi membrane]
   Genes: IPT1 [Q6CNT0_KLULA]

1922. inositolphosphotransferase (PI (1-18:0, 2-18:1) MIPC-A (C26)) (r_3362), EC 2.-.-.-
   mannosylinositol phosphorylceramide A (C26) [Golgi] + 1-phosphatidyl-1D-myo-inositol (1-18:0, 2-18:1) [Golgi membrane] → inositol phosphomannosylinositol phosphoceramide A (C26) [Golgi] + diglyceride (1-18:0, 2-18:1) [Golgi membrane]
   Genes: IPT1 [Q6CNT0_KLULA]

1923. inositolphosphotransferase (PI (1-18:0, 2-18:1) MIPC-B' (C24)) (r_3370), EC 2.-.-.-
   mannosylinositol phosphorylceramide B' (C24) [Golgi] + 1-phosphatidyl-1D-myo-inositol (1-18:0, 2-18:1) [Golgi membrane] → inositol phosphomannosylinositol phosphoceramide B' (C24) [Golgi] + diglyceride (1-18:0, 2-18:1) [Golgi membrane]
   Genes: IPT1 [Q6CNT0_KLULA]

1924. inositolphosphotransferase (PI (1-18:0, 2-18:1) MIPC-B' (C26)) (r_3378), EC 2.-.-.-
   mannosylinositol phosphorylceramide B' (C26) [Golgi] + 1-phosphatidyl-1D-myo-inositol (1-18:0, 2-18:1) [Golgi membrane] → inositol phosphomannosylinositol phosphoceramide B' (C26) [Golgi] + diglyceride (1-18:0, 2-18:1) [Golgi membrane]
   Genes: IPT1 [Q6CNT0_KLULA]

1925. inositolphosphotransferase (PI (1-18:0, 2-18:1) MIPC-B (C24)) (r_3386), EC 2.-.-.-
   mannosylinositol phosphorylceramide B (C24) [Golgi] + 1-phosphatidyl-1D-myo-inositol (1-18:0, 2-18:1) [Golgi membrane] → inositol phosphomannosylinositol phosphoceramide B (C24) [Golgi] + diglyceride (1-18:0, 2-18:1) [Golgi membrane]
   Genes: IPT1 [Q6CNT0_KLULA]

1926. inositolphosphotransferase (PI (1-18:0, 2-18:1) MIPC-B (C26)) (r_3394), EC 2.-.-.-
   mannosylinositol phosphorylceramide B (C26) [Golgi] + 1-phosphatidyl-1D-myo-inositol (1-18:0, 2-18:1) [Golgi membrane] → inositol phosphomannosylinositol phosphoceramide B (C26) [Golgi] + diglyceride (1-18:0, 2-18:1) [Golgi membrane]
   Genes: IPT1 [Q6CNT0_KLULA]

1927. inositolphosphotransferase (PI (1-18:0, 2-18:1) MIPC-C (C24)) (r_3402), EC 2.-.-.-
   mannosylinositol phosphorylceramide C (C24) [Golgi] + 1-phosphatidyl-1D-myo-inositol (1-18:0, 2-18:1) [Golgi membrane] → inositol phosphomannosylinositol phosphoceramide C (C24) [Golgi] + diglyceride (1-18:0, 2-18:1) [Golgi membrane]
   Genes: IPT1 [Q6CNT0_KLULA]

1928. inositolphosphotransferase (PI (1-18:0, 2-18:1) MIPC-C (C26)) (r_3410), EC 2.-.-.-
   mannosylinositol phosphorylceramide C (C26) [Golgi] + 1-phosphatidyl-1D-myo-inositol (1-18:0, 2-18:1) [Golgi membrane] → inositol phosphomannosylinositol phosphoceramide C (C26) [Golgi] + diglyceride (1-18:0, 2-18:1) [Golgi membrane]
   Genes: IPT1 [Q6CNT0_KLULA]

1929. inositolphosphotransferase (PI (1-18:0, 2-18:1) MIPC-D (C24)) (r_3418), EC 2.-.-.-
   mannosylinositol phosphorylceramide D (C24) [Golgi] + 1-phosphatidyl-1D-myo-inositol (1-18:0, 2-18:1) [Golgi membrane] → inositol phosphomannosylinositol phosphoceramide D (C24) [Golgi] + diglyceride (1-18:0, 2-18:1) [Golgi membrane]
   Genes: IPT1 [Q6CNT0_KLULA]

1930. inositolphosphotransferase (PI (1-18:0, 2-18:1) MIPC-D (C26)) (r_3426), EC 2.-.-.-
   mannosylinositol phosphorylceramide D (C26) [Golgi] + 1-phosphatidyl-1D-myo-inositol (1-18:0, 2-18:1) [Golgi membrane] → inositol phosphomannosylinositol phosphoceramide D (C26) [Golgi] + diglyceride (1-18:0, 2-18:1) [Golgi membrane]
   Genes: IPT1 [Q6CNT0_KLULA]

1931. IPC synthase (PI (1-18:0, 2-18:1) ceramide-1 (C24)) (r_3434), EC 2.-.-.-
   ceramide-1 (C24) [Golgi] + 1-phosphatidyl-1D-myo-inositol (1-18:0, 2-18:1) [Golgi membrane] → inositol-P-ceramide A (C24) [Golgi] + diglyceride (1-18:0, 2-18:1) [Golgi membrane]
   Genes: KEI1 [Q6CMD5_KLULA] and AUR1 [Q6CVB2_KLULA]

1932. IPC synthase (PI (1-18:0, 2-18:1) ceramide-1 (C26)) (r_3442), EC 2.-.-.-
   ceramide-1 (C26) [Golgi] + 1-phosphatidyl-1D-myo-inositol (1-18:0, 2-18:1) [Golgi membrane] → inositol-P-ceramide A (C26) [Golgi] + diglyceride (1-18:0, 2-18:1) [Golgi membrane]
   Genes: KEI1 [Q6CMD5_KLULA] and AUR1 [Q6CVB2_KLULA]

1933. IPC synthase (PI (1-18:0, 2-18:1) ceramide-2 (C24)) (r_3466), EC 2.-.-.-
   ceramide-2 (C24) [Golgi] + 1-phosphatidyl-1D-myo-inositol (1-18:0, 2-18:1) [Golgi membrane] → inositol-P-ceramide B (C24) [Golgi] + diglyceride (1-18:0, 2-18:1) [Golgi membrane]
   Genes: KEI1 [Q6CMD5_KLULA] and AUR1 [Q6CVB2_KLULA]

1934. IPC synthase (PI (1-18:0, 2-18:1) ceramide-2 (C26)) (r_3474), EC 2.-.-.-
   ceramide-2 (C26) [Golgi] + 1-phosphatidyl-1D-myo-inositol (1-18:0, 2-18:1) [Golgi membrane] → inositol-P-ceramide B (C26) [Golgi] + diglyceride (1-18:0, 2-18:1) [Golgi membrane]
   Genes: KEI1 [Q6CMD5_KLULA] and AUR1 [Q6CVB2_KLULA]

1935. 1-phosphatidyl-1D-myo-inositol (1-18:0, 2-18:1) transport, ER membrane-Golgi membrane (reversible) (r_3811_REV)
   1-phosphatidyl-1D-myo-inositol (1-18:0, 2-18:1) [Golgi membrane] → 1-phosphatidyl-1D-myo-inositol (1-18:0, 2-18:1) [endoplasmic reticulum membrane]

1936. 1-phosphatidyl-1D-myo-inositol (1-18:0, 2-18:1) transport, ER membrane-vacuolar membrane (r_3843)
   1-phosphatidyl-1D-myo-inositol (1-18:0, 2-18:1) [endoplasmic reticulum membrane] → 1-phosphatidyl-1D-myo-inositol (1-18:0, 2-18:1) [vacuolar membrane]

1937. 1-phosphatidyl-1D-myo-inositol (1-18:0, 2-18:1) transport, ER membrane-vacuolar membrane (reversible) (r_3843_REV)
   1-phosphatidyl-1D-myo-inositol (1-18:0, 2-18:1) [vacuolar membrane] → 1-phosphatidyl-1D-myo-inositol (1-18:0, 2-18:1) [endoplasmic reticulum membrane]

1938. 1-phosphatidyl-1D-myo-inositol (1-18:0, 2-18:1) transport, ER membrane-cell envelope (r_3875)
   1-phosphatidyl-1D-myo-inositol (1-18:0, 2-18:1) [endoplasmic reticulum membrane] → 1-phosphatidyl-1D-myo-inositol (1-18:0, 2-18:1) [cell envelope]

1939. 1-phosphatidyl-1D-myo-inositol (1-18:0, 2-18:1) transport, ER membrane-cell envelope (reversible) (r_3875_REV)
   1-phosphatidyl-1D-myo-inositol (1-18:0, 2-18:1) [cell envelope] → 1-phosphatidyl-1D-myo-inositol (1-18:0, 2-18:1) [endoplasmic reticulum membrane]

1940. 1-phosphatidyl-1D-myo-inositol (1-18:0, 2-18:1) transport, ER membrane-nucleus (r_3935)
   1-phosphatidyl-1D-myo-inositol (1-18:0, 2-18:1) [endoplasmic reticulum membrane] → 1-phosphatidyl-1D-myo-inositol (1-18:0, 2-18:1) [nucleus]

1941. 1-phosphatidyl-1D-myo-inositol (1-18:0, 2-18:1) transport, ER membrane-nucleus (reversible) (r_3935_REV)
   1-phosphatidyl-1D-myo-inositol (1-18:0, 2-18:1) [nucleus] → 1-phosphatidyl-1D-myo-inositol (1-18:0, 2-18:1) [endoplasmic reticulum membrane]

1942. lysoPI acyltransferase (1-18:0, 2-18:1), ER membrane (reversible) (r_2463_REV), EC 2.3.-.-
   CoA + 1-phosphatidyl-1D-myo-inositol (1-18:0, 2-18:1) → stearoyl-CoA + sn-2-acyl-1-lysophosphatidylinositol (18:1)  (endoplasmic reticulum membrane)
   Genes: CST26 [Q6CW53_KLULA]

1943. stearoyl-CoA transport, cytoplasm-ER membrane (reversible) (r_3519_REV)
   stearoyl-CoA [endoplasmic reticulum membrane] → stearoyl-CoA [cytoplasm]

1944. stearoyl-CoA transport, cytoplasm-ER membrane (r_3519)
   stearoyl-CoA [cytoplasm] → stearoyl-CoA [endoplasmic reticulum membrane]

1945. stearoyl-CoA transport, cytoplasm-lipid particle (r_3579)
   stearoyl-CoA [cytoplasm] → stearoyl-CoA [lipid particle]

1946. stearoyl-CoA transport, cytoplasm-lipid particle (reversible) (r_3579_REV)
   stearoyl-CoA [lipid particle] → stearoyl-CoA [cytoplasm]

1947. sn-2-acyl-1-lysophosphatidylinositol (18:1) [endoplasmic reticulum membrane] SLIME rxn (r_4097)
   sn-2-acyl-1-lysophosphatidylinositol (18:1) [endoplasmic reticulum membrane] → 0.592621 sn-2-acyl-1-lysophosphatidylinositol backbone [endoplasmic reticulum membrane] + 0.282467 C18:1 chain [cytoplasm]

1948. sn-2-acyl-1-lysophosphatidylinositol transport (r_4059)
   sn-2-acyl-1-lysophosphatidylinositol backbone [endoplasmic reticulum membrane] → sn-2-acyl-1-lysophosphatidylinositol backbone [cytoplasm]

1949. 1-phosphatidyl-1D-myo-inositol (1-18:0, 2-18:1) transport, cytoplasm-ER membrane (reversible) (r_3568_REV)
   1-phosphatidyl-1D-myo-inositol (1-18:0, 2-18:1) [endoplasmic reticulum membrane] → 1-phosphatidyl-1D-myo-inositol (1-18:0, 2-18:1) [cytoplasm]

1950. 1-phosphatidyl-1D-myo-inositol (1-18:0, 2-18:1) [cytoplasm] SLIME rxn (r_3969)
   1-phosphatidyl-1D-myo-inositol (1-18:0, 2-18:1) → 0.865136 1-phosphatidyl-1D-myo-inositol backbone + 0.284483 C18:0 chain + 0.282467 C18:1 chain  (cytoplasm)

1951. 1-phosphatidyl-1D-myo-inositol (1-18:0, 2-18:1) transport, cytoplasm-ER membrane (r_3568)
   1-phosphatidyl-1D-myo-inositol (1-18:0, 2-18:1) [cytoplasm] → 1-phosphatidyl-1D-myo-inositol (1-18:0, 2-18:1) [endoplasmic reticulum membrane]

1952. sn-2-acyl-1-lysophosphatidylinositol (16:1) [endoplasmic reticulum membrane] SLIME rxn (r_4096)
   sn-2-acyl-1-lysophosphatidylinositol (16:1) [endoplasmic reticulum membrane] → 0.564567 sn-2-acyl-1-lysophosphatidylinositol backbone [endoplasmic reticulum membrane] + 0.254413 C16:1 chain [cytoplasm]

1953. 1-phosphatidyl-1D-myo-inositol (1-18:0, 2-16:1) transport, cytoplasm-ER membrane (reversible) (r_3564_REV)
   1-phosphatidyl-1D-myo-inositol (1-18:0, 2-16:1) [endoplasmic reticulum membrane] → 1-phosphatidyl-1D-myo-inositol (1-18:0, 2-16:1) [cytoplasm]

1954. 1-phosphatidyl-1D-myo-inositol (1-18:0, 2-16:1) [cytoplasm] SLIME rxn (r_3965)
   1-phosphatidyl-1D-myo-inositol (1-18:0, 2-16:1) → 0.837082 1-phosphatidyl-1D-myo-inositol backbone + 0.254413 C16:1 chain + 0.284483 C18:0 chain  (cytoplasm)

1955. 1-phosphatidyl-1D-myo-inositol (1-18:0, 2-16:1) transport, cytoplasm-ER membrane (r_3564)
   1-phosphatidyl-1D-myo-inositol (1-18:0, 2-16:1) [cytoplasm] → 1-phosphatidyl-1D-myo-inositol (1-18:0, 2-16:1) [endoplasmic reticulum membrane]

1956. PI 3,5-P2 phosphatase (1-16:0, 2-16:1), vacuolar membrane (r_3216), EC 3.1.3.-
   H2O + 1-phosphatidyl-1D-myo-inositol 3,5-bisphosphate (1-16:0, 2-16:1) → phosphate + 1-phosphatidyl-1D-myo-inositol 3-phosphate (1-16:0, 2-16:1)  (vacuolar membrane)
   Genes: VAC14 [B4UN89_KLULA] and FIG4 [Q6CPU6_KLULA]

1957. 1-phosphatidyl-1D-myo-inositol 3-phosphate (1-16:0, 2-16:1) transport, vacuolar membrane-ER membrane (r_3861)
   1-phosphatidyl-1D-myo-inositol 3-phosphate (1-16:0, 2-16:1) [vacuolar membrane] → 1-phosphatidyl-1D-myo-inositol 3-phosphate (1-16:0, 2-16:1) [endoplasmic reticulum membrane]

1958. 1-phosphatidyl-1D-myo-inositol 3-phosphate (1-16:0, 2-16:1) transport, vacuolar membrane-ER membrane (reversible) (r_3861_REV)
   1-phosphatidyl-1D-myo-inositol 3-phosphate (1-16:0, 2-16:1) [endoplasmic reticulum membrane] → 1-phosphatidyl-1D-myo-inositol 3-phosphate (1-16:0, 2-16:1) [vacuolar membrane]

1959. 1-phosphatidyl-1D-myo-inositol 3-phosphate (1-16:0, 2-16:1) transport, vacuolar membrane-Golgi membrane (r_3941)
   1-phosphatidyl-1D-myo-inositol 3-phosphate (1-16:0, 2-16:1) [vacuolar membrane] → 1-phosphatidyl-1D-myo-inositol 3-phosphate (1-16:0, 2-16:1) [Golgi membrane]

1960. 1-phosphatidyl-1D-myo-inositol 3-phosphate (1-16:0, 2-16:1) transport, vacuolar membrane-Golgi membrane (reversible) (r_3941_REV)
   1-phosphatidyl-1D-myo-inositol 3-phosphate (1-16:0, 2-16:1) [Golgi membrane] → 1-phosphatidyl-1D-myo-inositol 3-phosphate (1-16:0, 2-16:1) [vacuolar membrane]

1961. PI 3,5-P2 phosphatase (1-16:1, 2-16:1), vacuolar membrane (r_3217), EC 3.1.3.-
   H2O + 1-phosphatidyl-1D-myo-inositol 3,5-bisphosphate (1-16:1, 2-16:1) → phosphate + 1-phosphatidyl-1D-myo-inositol 3-phosphate (1-16:1, 2-16:1)  (vacuolar membrane)
   Genes: VAC14 [B4UN89_KLULA] and FIG4 [Q6CPU6_KLULA]

1962. 1-phosphatidyl-1D-myo-inositol 3-phosphate (1-16:1, 2-16:1) transport, vacuolar membrane-ER membrane (r_3862)
   1-phosphatidyl-1D-myo-inositol 3-phosphate (1-16:1, 2-16:1) [vacuolar membrane] → 1-phosphatidyl-1D-myo-inositol 3-phosphate (1-16:1, 2-16:1) [endoplasmic reticulum membrane]

1963. 1-phosphatidyl-1D-myo-inositol 3-phosphate (1-16:1, 2-16:1) transport, vacuolar membrane-ER membrane (reversible) (r_3862_REV)
   1-phosphatidyl-1D-myo-inositol 3-phosphate (1-16:1, 2-16:1) [endoplasmic reticulum membrane] → 1-phosphatidyl-1D-myo-inositol 3-phosphate (1-16:1, 2-16:1) [vacuolar membrane]

1964. 1-phosphatidyl-1D-myo-inositol 3-phosphate (1-16:1, 2-16:1) transport, vacuolar membrane-Golgi membrane (r_3942)
   1-phosphatidyl-1D-myo-inositol 3-phosphate (1-16:1, 2-16:1) [vacuolar membrane] → 1-phosphatidyl-1D-myo-inositol 3-phosphate (1-16:1, 2-16:1) [Golgi membrane]

1965. 1-phosphatidyl-1D-myo-inositol 3-phosphate (1-16:1, 2-16:1) transport, vacuolar membrane-Golgi membrane (reversible) (r_3942_REV)
   1-phosphatidyl-1D-myo-inositol 3-phosphate (1-16:1, 2-16:1) [Golgi membrane] → 1-phosphatidyl-1D-myo-inositol 3-phosphate (1-16:1, 2-16:1) [vacuolar membrane]

1966. PI 3,5-P2 phosphatase (1-18:0, 2-16:1), vacuolar membrane (r_3218), EC 3.1.3.-
   H2O + 1-phosphatidyl-1D-myo-inositol 3,5-bisphosphate (1-18:0, 2-16:1) → phosphate + 1-phosphatidyl-1D-myo-inositol 3-phosphate (1-18:0, 2-16:1)  (vacuolar membrane)
   Genes: VAC14 [B4UN89_KLULA] and FIG4 [Q6CPU6_KLULA]

1967. 1-phosphatidyl-1D-myo-inositol 3-phosphate (1-18:0, 2-16:1) transport, vacuolar membrane-ER membrane (r_3863)
   1-phosphatidyl-1D-myo-inositol 3-phosphate (1-18:0, 2-16:1) [vacuolar membrane] → 1-phosphatidyl-1D-myo-inositol 3-phosphate (1-18:0, 2-16:1) [endoplasmic reticulum membrane]

1968. 1-phosphatidyl-1D-myo-inositol 3-phosphate (1-18:0, 2-16:1) transport, vacuolar membrane-ER membrane (reversible) (r_3863_REV)
   1-phosphatidyl-1D-myo-inositol 3-phosphate (1-18:0, 2-16:1) [endoplasmic reticulum membrane] → 1-phosphatidyl-1D-myo-inositol 3-phosphate (1-18:0, 2-16:1) [vacuolar membrane]

1969. 1-phosphatidyl-1D-myo-inositol 3-phosphate (1-18:0, 2-16:1) transport, vacuolar membrane-Golgi membrane (r_3943)
   1-phosphatidyl-1D-myo-inositol 3-phosphate (1-18:0, 2-16:1) [vacuolar membrane] → 1-phosphatidyl-1D-myo-inositol 3-phosphate (1-18:0, 2-16:1) [Golgi membrane]

1970. 1-phosphatidyl-1D-myo-inositol 3-phosphate (1-18:0, 2-16:1) transport, vacuolar membrane-Golgi membrane (reversible) (r_3943_REV)
   1-phosphatidyl-1D-myo-inositol 3-phosphate (1-18:0, 2-16:1) [Golgi membrane] → 1-phosphatidyl-1D-myo-inositol 3-phosphate (1-18:0, 2-16:1) [vacuolar membrane]

1971. PI 3,5-P2 phosphatase (1-18:1, 2-16:1), vacuolar membrane (r_3219), EC 3.1.3.-
   H2O + 1-phosphatidyl-1D-myo-inositol 3,5-bisphosphate (1-18:1, 2-16:1) → phosphate + 1-phosphatidyl-1D-myo-inositol 3-phosphate (1-18:1, 2-16:1)  (vacuolar membrane)
   Genes: VAC14 [B4UN89_KLULA] and FIG4 [Q6CPU6_KLULA]

1972. 1-phosphatidyl-1D-myo-inositol 3-phosphate (1-18:1, 2-16:1) transport, vacuolar membrane-ER membrane (r_3864)
   1-phosphatidyl-1D-myo-inositol 3-phosphate (1-18:1, 2-16:1) [vacuolar membrane] → 1-phosphatidyl-1D-myo-inositol 3-phosphate (1-18:1, 2-16:1) [endoplasmic reticulum membrane]

1973. 1-phosphatidyl-1D-myo-inositol 3-phosphate (1-18:1, 2-16:1) transport, vacuolar membrane-ER membrane (reversible) (r_3864_REV)
   1-phosphatidyl-1D-myo-inositol 3-phosphate (1-18:1, 2-16:1) [endoplasmic reticulum membrane] → 1-phosphatidyl-1D-myo-inositol 3-phosphate (1-18:1, 2-16:1) [vacuolar membrane]

1974. 1-phosphatidyl-1D-myo-inositol 3-phosphate (1-18:1, 2-16:1) transport, vacuolar membrane-Golgi membrane (r_3944)
   1-phosphatidyl-1D-myo-inositol 3-phosphate (1-18:1, 2-16:1) [vacuolar membrane] → 1-phosphatidyl-1D-myo-inositol 3-phosphate (1-18:1, 2-16:1) [Golgi membrane]

1975. 1-phosphatidyl-1D-myo-inositol 3-phosphate (1-18:1, 2-16:1) transport, vacuolar membrane-Golgi membrane (reversible) (r_3944_REV)
   1-phosphatidyl-1D-myo-inositol 3-phosphate (1-18:1, 2-16:1) [Golgi membrane] → 1-phosphatidyl-1D-myo-inositol 3-phosphate (1-18:1, 2-16:1) [vacuolar membrane]

1976. PI 3,5-P2 phosphatase (1-16:0, 2-18:1), vacuolar membrane (r_3220), EC 3.1.3.-
   H2O + 1-phosphatidyl-1D-myo-inositol 3,5-bisphosphate (1-16:0, 2-18:1) → phosphate + 1-phosphatidyl-1D-myo-inositol 3-phosphate (1-16:0, 2-18:1)  (vacuolar membrane)
   Genes: VAC14 [B4UN89_KLULA] and FIG4 [Q6CPU6_KLULA]

1977. 1-phosphatidyl-1D-myo-inositol 3-phosphate (1-16:0, 2-18:1) transport, vacuolar membrane-ER membrane (r_3865)
   1-phosphatidyl-1D-myo-inositol 3-phosphate (1-16:0, 2-18:1) [vacuolar membrane] → 1-phosphatidyl-1D-myo-inositol 3-phosphate (1-16:0, 2-18:1) [endoplasmic reticulum membrane]

1978. 1-phosphatidyl-1D-myo-inositol 3-phosphate (1-16:0, 2-18:1) transport, vacuolar membrane-ER membrane (reversible) (r_3865_REV)
   1-phosphatidyl-1D-myo-inositol 3-phosphate (1-16:0, 2-18:1) [endoplasmic reticulum membrane] → 1-phosphatidyl-1D-myo-inositol 3-phosphate (1-16:0, 2-18:1) [vacuolar membrane]

1979. 1-phosphatidyl-1D-myo-inositol 3-phosphate (1-16:0, 2-18:1) transport, vacuolar membrane-Golgi membrane (r_3945)
   1-phosphatidyl-1D-myo-inositol 3-phosphate (1-16:0, 2-18:1) [vacuolar membrane] → 1-phosphatidyl-1D-myo-inositol 3-phosphate (1-16:0, 2-18:1) [Golgi membrane]

1980. 1-phosphatidyl-1D-myo-inositol 3-phosphate (1-16:0, 2-18:1) transport, vacuolar membrane-Golgi membrane (reversible) (r_3945_REV)
   1-phosphatidyl-1D-myo-inositol 3-phosphate (1-16:0, 2-18:1) [Golgi membrane] → 1-phosphatidyl-1D-myo-inositol 3-phosphate (1-16:0, 2-18:1) [vacuolar membrane]

1981. PI 3,5-P2 phosphatase (1-16:1, 2-18:1), vacuolar membrane (r_3221), EC 3.1.3.-
   H2O + 1-phosphatidyl-1D-myo-inositol 3,5-bisphosphate (1-16:1, 2-18:1) → phosphate + 1-phosphatidyl-1D-myo-inositol 3-phosphate (1-16:1, 2-18:1)  (vacuolar membrane)
   Genes: VAC14 [B4UN89_KLULA] and FIG4 [Q6CPU6_KLULA]

1982. 1-phosphatidyl-1D-myo-inositol 3-phosphate (1-16:1, 2-18:1) transport, vacuolar membrane-ER membrane (r_3866)
   1-phosphatidyl-1D-myo-inositol 3-phosphate (1-16:1, 2-18:1) [vacuolar membrane] → 1-phosphatidyl-1D-myo-inositol 3-phosphate (1-16:1, 2-18:1) [endoplasmic reticulum membrane]

1983. 1-phosphatidyl-1D-myo-inositol 3-phosphate (1-16:1, 2-18:1) transport, vacuolar membrane-ER membrane (reversible) (r_3866_REV)
   1-phosphatidyl-1D-myo-inositol 3-phosphate (1-16:1, 2-18:1) [endoplasmic reticulum membrane] → 1-phosphatidyl-1D-myo-inositol 3-phosphate (1-16:1, 2-18:1) [vacuolar membrane]

1984. 1-phosphatidyl-1D-myo-inositol 3-phosphate (1-16:1, 2-18:1) transport, vacuolar membrane-Golgi membrane (r_3946)
   1-phosphatidyl-1D-myo-inositol 3-phosphate (1-16:1, 2-18:1) [vacuolar membrane] → 1-phosphatidyl-1D-myo-inositol 3-phosphate (1-16:1, 2-18:1) [Golgi membrane]

1985. 1-phosphatidyl-1D-myo-inositol 3-phosphate (1-16:1, 2-18:1) transport, vacuolar membrane-Golgi membrane (reversible) (r_3946_REV)
   1-phosphatidyl-1D-myo-inositol 3-phosphate (1-16:1, 2-18:1) [Golgi membrane] → 1-phosphatidyl-1D-myo-inositol 3-phosphate (1-16:1, 2-18:1) [vacuolar membrane]

1986. PI 3,5-P2 phosphatase (1-18:0, 2-18:1), vacuolar membrane (r_3222), EC 3.1.3.-
   H2O + 1-phosphatidyl-1D-myo-inositol 3,5-bisphosphate (1-18:0, 2-18:1) → phosphate + 1-phosphatidyl-1D-myo-inositol 3-phosphate (1-18:0, 2-18:1)  (vacuolar membrane)
   Genes: VAC14 [B4UN89_KLULA] and FIG4 [Q6CPU6_KLULA]

1987. 1-phosphatidyl-1D-myo-inositol 3-phosphate (1-18:0, 2-18:1) transport, vacuolar membrane-ER membrane (r_3867)
   1-phosphatidyl-1D-myo-inositol 3-phosphate (1-18:0, 2-18:1) [vacuolar membrane] → 1-phosphatidyl-1D-myo-inositol 3-phosphate (1-18:0, 2-18:1) [endoplasmic reticulum membrane]

1988. 1-phosphatidyl-1D-myo-inositol 3-phosphate (1-18:0, 2-18:1) transport, vacuolar membrane-ER membrane (reversible) (r_3867_REV)
   1-phosphatidyl-1D-myo-inositol 3-phosphate (1-18:0, 2-18:1) [endoplasmic reticulum membrane] → 1-phosphatidyl-1D-myo-inositol 3-phosphate (1-18:0, 2-18:1) [vacuolar membrane]

1989. 1-phosphatidyl-1D-myo-inositol 3-phosphate (1-18:0, 2-18:1) transport, vacuolar membrane-Golgi membrane (r_3947)
   1-phosphatidyl-1D-myo-inositol 3-phosphate (1-18:0, 2-18:1) [vacuolar membrane] → 1-phosphatidyl-1D-myo-inositol 3-phosphate (1-18:0, 2-18:1) [Golgi membrane]

1990. 1-phosphatidyl-1D-myo-inositol 3-phosphate (1-18:0, 2-18:1) transport, vacuolar membrane-Golgi membrane (reversible) (r_3947_REV)
   1-phosphatidyl-1D-myo-inositol 3-phosphate (1-18:0, 2-18:1) [Golgi membrane] → 1-phosphatidyl-1D-myo-inositol 3-phosphate (1-18:0, 2-18:1) [vacuolar membrane]

1991. PI 3,5-P2 phosphatase (1-18:1, 2-18:1), vacuolar membrane (r_3223), EC 3.1.3.-
   H2O + 1-phosphatidyl-1D-myo-inositol 3,5-bisphosphate (1-18:1, 2-18:1) → phosphate + 1-phosphatidyl-1D-myo-inositol 3-phosphate (1-18:1, 2-18:1)  (vacuolar membrane)
   Genes: VAC14 [B4UN89_KLULA] and FIG4 [Q6CPU6_KLULA]

1992. 1-phosphatidyl-1D-myo-inositol 3-phosphate (1-18:1, 2-18:1) transport, vacuolar membrane-ER membrane (r_3868)
   1-phosphatidyl-1D-myo-inositol 3-phosphate (1-18:1, 2-18:1) [vacuolar membrane] → 1-phosphatidyl-1D-myo-inositol 3-phosphate (1-18:1, 2-18:1) [endoplasmic reticulum membrane]

1993. 1-phosphatidyl-1D-myo-inositol 3-phosphate (1-18:1, 2-18:1) transport, vacuolar membrane-ER membrane (reversible) (r_3868_REV)
   1-phosphatidyl-1D-myo-inositol 3-phosphate (1-18:1, 2-18:1) [endoplasmic reticulum membrane] → 1-phosphatidyl-1D-myo-inositol 3-phosphate (1-18:1, 2-18:1) [vacuolar membrane]

1994. 1-phosphatidyl-1D-myo-inositol 3-phosphate (1-18:1, 2-18:1) transport, vacuolar membrane-Golgi membrane (r_3948)
   1-phosphatidyl-1D-myo-inositol 3-phosphate (1-18:1, 2-18:1) [vacuolar membrane] → 1-phosphatidyl-1D-myo-inositol 3-phosphate (1-18:1, 2-18:1) [Golgi membrane]

1995. 1-phosphatidyl-1D-myo-inositol 3-phosphate (1-18:1, 2-18:1) transport, vacuolar membrane-Golgi membrane (reversible) (r_3948_REV)
   1-phosphatidyl-1D-myo-inositol 3-phosphate (1-18:1, 2-18:1) [Golgi membrane] → 1-phosphatidyl-1D-myo-inositol 3-phosphate (1-18:1, 2-18:1) [vacuolar membrane]

1996. DGPP phosphatase (1-16:0, 2-16:1), Golgi membrane (r_3232), EC 3.1.3.-, 3.1.3.4
   H2O + 1,2-diacylglycerol 3-diphosphate (1-16:0, 2-16:1) → phosphatidate (1-16:0, 2-16:1) + phosphate + H+  (Golgi membrane)
   Genes: LPP1 [Q6CUW5_KLULA]

1997. PA kinase (1-16:0, 2-16:1), Golgi membrane (r_3332)
   phosphatidate (1-16:0, 2-16:1) + ATP → ADP + 1,2-diacylglycerol 3-diphosphate (1-16:0, 2-16:1)  (Golgi membrane)

1998. PA kinase (1-16:0, 2-16:1), Golgi membrane (reversible) (r_3332_REV)
   ADP + 1,2-diacylglycerol 3-diphosphate (1-16:0, 2-16:1) → phosphatidate (1-16:0, 2-16:1) + ATP  (Golgi membrane)

1999. phosphatidate (1-16:0, 2-16:1) transport, ER membrane-Golgi membrane (reversible) (r_3797_REV)
   phosphatidate (1-16:0, 2-16:1) [Golgi membrane] → phosphatidate (1-16:0, 2-16:1) [endoplasmic reticulum membrane]

2000. phosphatidate (1-16:0, 2-16:1) transport, ER membrane-mitochondrial membrane (r_3759)
   phosphatidate (1-16:0, 2-16:1) [endoplasmic reticulum membrane] → phosphatidate (1-16:0, 2-16:1) [mitochondrial membrane]

2001. phosphatidate (1-16:0, 2-16:1) transport, ER membrane-mitochondrial membrane (reversible) (r_3759_REV)
   phosphatidate (1-16:0, 2-16:1) [mitochondrial membrane] → phosphatidate (1-16:0, 2-16:1) [endoplasmic reticulum membrane]

2002. phosphatidate (1-16:0, 2-16:1) transport, ER membrane-Golgi membrane (r_3797)
   phosphatidate (1-16:0, 2-16:1) [endoplasmic reticulum membrane] → phosphatidate (1-16:0, 2-16:1) [Golgi membrane]

2003. phosphatidate (1-16:0, 2-16:1) transport, ER membrane-vacuolar membrane (r_3829)
   phosphatidate (1-16:0, 2-16:1) [endoplasmic reticulum membrane] → phosphatidate (1-16:0, 2-16:1) [vacuolar membrane]

2004. PA kinase (1-16:0, 2-16:1), vacuolar membrane (r_3340)
   phosphatidate (1-16:0, 2-16:1) + ATP → ADP + 1,2-diacylglycerol 3-diphosphate (1-16:0, 2-16:1)  (vacuolar membrane)

2005. PA kinase (1-16:0, 2-16:1), vacuolar membrane (reversible) (r_3340_REV)
   ADP + 1,2-diacylglycerol 3-diphosphate (1-16:0, 2-16:1) → phosphatidate (1-16:0, 2-16:1) + ATP  (vacuolar membrane)

2006. phosphatidate (1-16:0, 2-16:1) transport, ER membrane-vacuolar membrane (reversible) (r_3829_REV)
   phosphatidate (1-16:0, 2-16:1) [vacuolar membrane] → phosphatidate (1-16:0, 2-16:1) [endoplasmic reticulum membrane]

2007. phosphatidate (1-16:0, 2-16:1) [endoplasmic reticulum membrane] SLIME rxn (r_4080)
   phosphatidate (1-16:0, 2-16:1) [endoplasmic reticulum membrane] → 0.64487 phosphatidate backbone [endoplasmic reticulum membrane] + 0.256429 C16:0 chain [cytoplasm] + 0.254413 C16:1 chain [cytoplasm]

2008. phosphatidate transport (r_4057)
   phosphatidate backbone [endoplasmic reticulum membrane] → phosphatidate backbone [cytoplasm]

2009. phosphatidate (1-16:0, 2-16:1) transport, cell envelope-ER membrane (reversible) (r_3903_REV)
   phosphatidate (1-16:0, 2-16:1) [endoplasmic reticulum membrane] → phosphatidate (1-16:0, 2-16:1) [cell envelope]

2010. phosphatidate (1-16:0, 2-16:1) transport, cell envelope-ER membrane (r_3903)
   phosphatidate (1-16:0, 2-16:1) [cell envelope] → phosphatidate (1-16:0, 2-16:1) [endoplasmic reticulum membrane]

2011. DGPP phosphatase (1-16:1, 2-16:1), Golgi membrane (r_3233), EC 3.1.3.-, 3.1.3.4
   H2O + 1,2-diacylglycerol 3-diphosphate (1-16:1, 2-16:1) → phosphate + phosphatidate (1-16:1, 2-16:1) + H+  (Golgi membrane)
   Genes: LPP1 [Q6CUW5_KLULA]

2012. PA kinase (1-16:1, 2-16:1), Golgi membrane (r_3333)
   phosphatidate (1-16:1, 2-16:1) + ATP → ADP + 1,2-diacylglycerol 3-diphosphate (1-16:1, 2-16:1)  (Golgi membrane)

2013. PA kinase (1-16:1, 2-16:1), Golgi membrane (reversible) (r_3333_REV)
   ADP + 1,2-diacylglycerol 3-diphosphate (1-16:1, 2-16:1) → phosphatidate (1-16:1, 2-16:1) + ATP  (Golgi membrane)

2014. phosphatidate (1-16:1, 2-16:1) transport, ER membrane-Golgi membrane (reversible) (r_3798_REV)
   phosphatidate (1-16:1, 2-16:1) [Golgi membrane] → phosphatidate (1-16:1, 2-16:1) [endoplasmic reticulum membrane]

2015. phosphatidate (1-16:1, 2-16:1) transport, ER membrane-mitochondrial membrane (r_3760)
   phosphatidate (1-16:1, 2-16:1) [endoplasmic reticulum membrane] → phosphatidate (1-16:1, 2-16:1) [mitochondrial membrane]